# Arginine and proline metabolism - Rufibacter radiotolerans
KEGG pathway ruf00330
Organism: Rufibacter radiotolerans (Prokaryotes > Bacteria > Bacteroidota > Rufibacter)
Derived from the reference map by orthology, which does not show that the pathway is active here.
Only part of this genome's gene assignments is listed here.
Class: Metabolism > Amino acid metabolism

## Proline metabolism (module M00972, complete in this genome)
1. L-Ornithine <=> L-Glutamate 5-semialdehyde. L-Ornithine + 2-Oxoglutarate <=> L-Glutamate 5-semialdehyde + L-Glutamate (R00667, EC 2.6.1.13). Catalysed by ornithine--oxo-acid transaminase: rocD (TH63_15850).
2. L-Glutamate 5-semialdehyde <=> (S)-1-Pyrroline-5-carboxylate. L-Glutamate 5-semialdehyde <=> (S)-1-Pyrroline-5-carboxylate + H2O (R03314). Non-enzymatic.
3. (S)-1-Pyrroline-5-carboxylate <=> L-Proline. L-Proline + NAD+ <=> (S)-1-Pyrroline-5-carboxylate + NADH + H+ (R01248, EC 1.5.1.2). Catalysed by pyrroline-5-carboxylate reductase: TH63_01965. Alternatively: L-Proline + NADP+ <=> (S)-1-Pyrroline-5-carboxylate + NADPH + H+ (R01251, EC 1.5.1.2). Catalysed by pyrroline-5-carboxylate reductase: TH63_01965.
4. L-Proline => (S)-1-Pyrroline-5-carboxylate. L-Proline + Quinone <=> (S)-1-Pyrroline-5-carboxylate + Hydroquinone (R01253, EC 1.5.5.2). Catalysed by proline dehydrogenase: TH63_12135.

## Proline biosynthesis, glutamate => proline (module M00015, complete in this genome)
1. L-Glutamate => L-Glutamyl 5-phosphate. ATP + L-Glutamate <=> ADP + L-Glutamyl 5-phosphate (R00239, EC 2.7.2.11). Catalysed by glutamate 5-kinase: TH63_07275.
2. L-Glutamyl 5-phosphate => L-Glutamate 5-semialdehyde. L-Glutamate 5-semialdehyde + Orthophosphate + NADP+ <=> L-Glutamyl 5-phosphate + NADPH + H+ (R03313, EC 1.2.1.41). Catalysed by glutamate-5-semialdehyde dehydrogenase: TH63_07280.
3. L-Glutamate 5-semialdehyde <=> (S)-1-Pyrroline-5-carboxylate. L-Glutamate 5-semialdehyde <=> (S)-1-Pyrroline-5-carboxylate + H2O (R03314). Non-enzymatic.
4. (S)-1-Pyrroline-5-carboxylate <=> L-Proline. Reaction R01251 (TH63_01965), as in step 3 of module M00972.

## Polyamine biosynthesis, arginine => agmatine => putrescine => spermidine (module M00133, partly present)
1. L-Arginine => Agmatine. L-Arginine <=> Agmatine + CO2 (R00566, EC 4.1.1.19). Catalysed by arginine decarboxylase: TH63_11155.
2. Agmatine => Putrescine. Agmatine + H2O <=> Putrescine + Urea (R01157, EC 3.5.3.11). Catalysed by agmatinase: TH63_08430.
3. New starting compound: S-Adenosyl-L-methionine => S-Adenosylmethioninamine. Reaction R00178.
4. S-Adenosylmethioninamine + Putrescine => Spermidine. S-Adenosylmethioninamine + Putrescine <=> 5'-Methylthioadenosine + Spermidine (R01920, EC 2.5.1.16). Catalysed by spermidine synthase: TH63_08435, TH63_10040.

## Further reactions
N4-Acetylaminobutanal => 4-Acetamidobutanoate. N4-Acetylaminobutanal + NAD+ + H2O <=> 4-Acetamidobutanoate + NADH + H+ (R05050, EC 1.2.1.3). Catalysed by aldehyde dehydrogenase (NAD+): TH63_00475.
L-Glutamate 5-semialdehyde => L-Glutamate. L-Glutamate 5-semialdehyde + NADP+ + H2O <=> L-Glutamate + NADPH + H+ (R13148, EC 1.2.1.88). Catalysed by 1-pyrroline-5-carboxylate dehydrogenase: TH63_14620.
L-Arginine => L-Ornithine. L-Arginine + H2O <=> L-Ornithine + Urea (R00551, EC 3.5.3.1). Catalysed by arginase: TH63_11150.
4-Guanidinobutanamide => 4-Guanidinobutanoate. 4-Guanidinobutanamide + H2O <=> 4-Guanidinobutanoate + Ammonia (R03180, EC 3.5.1.4). Catalysed by amidase: TH63_04735.
4-Aminobutyraldehyde => 4-Aminobutanoate. 4-Aminobutyraldehyde + NADP+ + H2O <=> 4-Aminobutanoate + NADPH + H+ (R01986, EC 1.2.1.3). Catalysed by aldehyde dehydrogenase (NAD+): TH63_00475.
4-Aminobutyraldehyde => 4-Aminobutanoate. 4-Aminobutyraldehyde + NAD+ + H2O <=> 4-Aminobutanoate + NADH + H+ (R02549, EC 1.2.1.3). Catalysed by aldehyde dehydrogenase (NAD+): TH63_00475.
Putrescine => N-Acetylputrescine. Acetyl-CoA + Putrescine <=> CoA + N-Acetylputrescine (R01154, EC 2.3.1.57). Catalysed by diamine N-acetyltransferase: TH63_01310.
Creatinine => N-Methylhydantoin. Creatinine + H2O <=> N-Methylhydantoin + Ammonia (R02922, EC 3.5.4.21). Catalysed by cytosine/creatinine deaminase: TH63_02605.
L-Glutamate 5-semialdehyde => L-Glutamate. L-Glutamate 5-semialdehyde + NAD+ + H2O <=> L-Glutamate + NADH + H+ (R00245, EC 1.2.1.88). Catalysed by 1-pyrroline-5-carboxylate dehydrogenase: TH63_14620.
(S)-1-Pyrroline-5-carboxylate => L-Glutamate. (S)-1-Pyrroline-5-carboxylate + NAD+ + 2 H2O <=> L-Glutamate + NADH + H+ (R00707, EC 1.2.1.88). Catalysed by 1-pyrroline-5-carboxylate dehydrogenase: TH63_14620.
L-1-Pyrroline-3-hydroxy-5-carboxylate => Hydroxyproline. Hydroxyproline + NAD+ <=> L-1-Pyrroline-3-hydroxy-5-carboxylate + NADH + H+ (R03291, EC 1.5.1.2). Catalysed by pyrroline-5-carboxylate reductase: TH63_01965.
L-1-Pyrroline-3-hydroxy-5-carboxylate => Hydroxyproline. Hydroxyproline + NADP+ <=> L-1-Pyrroline-3-hydroxy-5-carboxylate + NADPH + H+ (R03293, EC 1.5.1.2). Catalysed by pyrroline-5-carboxylate reductase: TH63_01965.
L-4-Hydroxyglutamate semialdehyde => L-erythro-4-Hydroxyglutamate. L-erythro-4-Hydroxyglutamate + NADH + H+ <=> L-4-Hydroxyglutamate semialdehyde + NAD+ + H2O (R05051, EC 1.2.1.88). Catalysed by 1-pyrroline-5-carboxylate dehydrogenase: TH63_14620.
L-erythro-4-Hydroxyglutamate => (4R)-4-Hydroxy-2-oxoglutarate. L-erythro-4-Hydroxyglutamate + 2-Oxoglutarate <=> (4R)-4-Hydroxy-2-oxoglutarate + L-Glutamate (R05052, EC 2.6.1.1). Catalysed by aspartate aminotransferase: TH63_03175, TH63_08505.
L-1-Pyrroline-3-hydroxy-5-carboxylate => L-erythro-4-Hydroxyglutamate. L-1-Pyrroline-3-hydroxy-5-carboxylate + NAD+ + 2 H2O <=> L-erythro-4-Hydroxyglutamate + NADH + H+ (R04444, EC 1.2.1.88). Catalysed by 1-pyrroline-5-carboxylate dehydrogenase: TH63_14620.
L-1-Pyrroline-3-hydroxy-5-carboxylate => L-erythro-4-Hydroxyglutamate. L-1-Pyrroline-3-hydroxy-5-carboxylate + NADP+ + 2 H2O <=> L-erythro-4-Hydroxyglutamate + NADPH + H+ (R04445, EC 1.2.1.88). Catalysed by 1-pyrroline-5-carboxylate dehydrogenase: TH63_14620.
Peptide => L-Proline. Peptide + H2O <=> L-Proline + Peptide (R00135, EC 3.4.11.5). Catalysed by proline iminopeptidase: TH63_01380, TH63_16090.

## Modules complete in this genome
Proline biosynthesis, glutamate => proline (M00015)
Proline degradation, proline => glutamate (M00970)
Proline metabolism (M00972)
